# Alanine, aspartate and glutamate metabolism - Kaistella flava (ex Peng et al. 2021)
KEGG pathway kfa00250
Organism: Kaistella flava (ex Peng et al. 2021) (Prokaryotes > Bacteria > Bacteroidota > Kaistella)
Projected from a reference pathway through KEGG orthologs, so not all of it need apply to this organism.
Only part of this genome's gene assignments is listed here.
Class: Metabolism > Amino acid metabolism

[Reactions]
Succinate semialdehyde => Succinate. Succinate semialdehyde + NAD+ + H2O <=> Succinate + NADH + H+ (R00713, EC 1.2.1.16). Catalysed by succinate-semialdehyde dehydrogenase / glutarate-semialdehyde dehydrogenase: Q73A0000_15555.
Succinate semialdehyde => Succinate. Succinate semialdehyde + NADP+ + H2O <=> Succinate + NADPH + H+ (R00714, EC 1.2.1.16, 1.2.1.79). Catalysed by succinate-semialdehyde dehydrogenase / glutarate-semialdehyde dehydrogenase: Q73A0000_15555.
L-Glutamate <=> Ammonia + 2-Oxoglutarate. L-Glutamate + NADP+ + H2O <=> 2-Oxoglutarate + Ammonia + NADPH + H+ (R00248, EC 1.4.1.4). Catalysed by glutamate dehydrogenase (NADP+): Q73A0000_12060.
L-Glutamate => L-Glutamine. ATP + L-Glutamate + Ammonia <=> ADP + Orthophosphate + L-Glutamine (R00253, EC 6.3.1.2). Catalysed by glutamine synthetase: Q73A0000_12195.
L-Glutamine => Ammonia + L-Glutamate. L-Glutamine + H2O <=> L-Glutamate + Ammonia (R00256, EC 3.5.1.2, 6.3.5.5). Catalysed by glutaminase: Q73A0000_12120; carbamoyl-phosphate synthase large subunit: carB (Q73A0000_01595); carbamoyl-phosphate synthase small subunit: carA (Q73A0000_01590).
L-Glutamine => Carbamoyl phosphate. 2 ATP + L-Glutamine + HCO3- + H2O <=> 2 ADP + Orthophosphate + L-Glutamate + Carbamoyl phosphate (R00575, EC 6.3.5.5). Catalysed by carbamoyl-phosphate synthase large subunit: carB; carbamoyl-phosphate synthase small subunit: carA.
2-Oxoglutaramate => 2-Oxoglutarate. 2-Oxoglutaramate + H2O <=> 2-Oxoglutarate + Ammonia (R00269, EC 3.5.1.3). Catalysed by omega-amidase: Q73A0000_13215.
L-Glutamine => D-Glucosamine 6-phosphate. L-Glutamine + D-Fructose 6-phosphate <=> L-Glutamate + D-Glucosamine 6-phosphate (R00768, EC 2.6.1.16). Catalysed by glutamine---fructose-6-phosphate transaminase (isomerizing): glmS (Q73A0000_15690).
L-Glutamine => 5-Phosphoribosylamine. 5-Phosphoribosylamine + Diphosphate + L-Glutamate <=> L-Glutamine + 5-Phospho-alpha-D-ribose 1-diphosphate + H2O (R01072, EC 2.4.2.14). Catalysed by amidophosphoribosyltransferase: Q73A0000_06455.
(S)-1-Pyrroline-5-carboxylate <=> L-Glutamate. (S)-1-Pyrroline-5-carboxylate + NAD+ + 2 H2O <=> L-Glutamate + NADH + H+ (R00707, EC 1.2.1.88). Catalysed by 1-pyrroline-5-carboxylate dehydrogenase: pruA (Q73A0000_11600).
(S)-1-Pyrroline-5-carboxylate <=> L-Glutamate. (S)-1-Pyrroline-5-carboxylate + NADP+ + 2 H2O <=> L-Glutamate + NADPH + H+ (R00708, EC 1.2.1.88). Catalysed by 1-pyrroline-5-carboxylate dehydrogenase: pruA.
Pyruvate => L-Alanine. L-Alanine + NAD+ + H2O <=> Pyruvate + Ammonia + NADH + H+ (R00396, EC 1.4.1.1). Catalysed by alanine dehydrogenase: Q73A0000_02570.
2-Oxosuccinamate => Oxaloacetate. 2-Oxosuccinamate + H2O <=> Oxaloacetate + Ammonia (R00348, EC 3.5.1.3). Catalysed by omega-amidase: Q73A0000_13215.
L-Aspartate <=> Oxaloacetate. L-Aspartate + 2-Oxoglutarate <=> Oxaloacetate + L-Glutamate (R00355, EC 2.6.1.1). Catalysed by aspartate aminotransferase: Q73A0000_02760, Q73A0000_03085, Q73A0000_14900.
L-Aspartate => Oxaloacetate. L-Aspartate + H2O + Oxygen <=> Oxaloacetate + Ammonia + Hydrogen peroxide (R00357, EC 1.4.3.16). Catalysed by L-aspartate oxidase: nadB (Q73A0000_11365).
L-Asparagine => L-Aspartate. L-Asparagine + H2O <=> L-Aspartate + Ammonia (R00485, EC 3.5.1.1). Catalysed by L-asparaginase: Q73A0000_08460; L-asparaginase / beta-aspartyl-peptidase: Q73A0000_02580, Q73A0000_02985.
L-Aspartate => Fumarate. L-Aspartate <=> Fumarate + Ammonia (R00490, EC 4.3.1.1). Catalysed by aspartate ammonia-lyase: aspA (Q73A0000_07975).
L-Aspartate <=> L-Asparagine. ATP + L-Aspartate + L-Glutamine + H2O <=> AMP + Diphosphate + L-Asparagine + L-Glutamate (R00578, EC 6.3.5.4). Catalysed by asparagine synthase (glutamine-hydrolysing): Q73A0000_08285.
L-Aspartate => N6-(1,2-Dicarboxyethyl)-AMP. GTP + IMP + L-Aspartate <=> GDP + Orthophosphate + N6-(1,2-Dicarboxyethyl)-AMP (R01135, EC 6.3.4.4). Catalysed by adenylosuccinate synthase: Q73A0000_07375.
N6-(1,2-Dicarboxyethyl)-AMP => Fumarate. N6-(1,2-Dicarboxyethyl)-AMP <=> Fumarate + AMP (R01083, EC 4.3.2.2). Catalysed by adenylosuccinate lyase: Q73A0000_06480.
L-Aspartate => N-Carbamoyl-L-aspartate. Carbamoyl phosphate + L-Aspartate <=> Orthophosphate + N-Carbamoyl-L-aspartate (R01397, EC 2.1.3.2). Catalysed by aspartate carbamoyltransferase catalytic subunit: Q73A0000_01585.
L-Aspartate => N-(L-Arginino)succinate. ATP + L-Citrulline + L-Aspartate <=> AMP + Diphosphate + N-(L-Arginino)succinate (R01954, EC 6.3.4.5). Catalysed by argininosuccinate synthase: Q73A0000_01545.
N-(L-Arginino)succinate => Fumarate. N-(L-Arginino)succinate <=> Fumarate + L-Arginine (R01086, EC 4.3.2.1). Catalysed by argininosuccinate lyase: argH (Q73A0000_01575).
